C5-Branched dibasic acid metabolism - Tatumella sp. TA1
KEGG pathway tatu00660
Organism: Tatumella sp. TA1 (Prokaryotes > Bacteria > Enterobacteria > Tatumella)
Projected from a reference pathway through KEGG orthologs, so not all of it need apply to this organism.
Only part of this genome's gene assignments is listed here.
Class: Metabolism > Carbohydrate metabolism

[Isoleucine biosynthesis, pyruvate => 2-oxobutanoate (module M00535, partly present)]
Step 1: Pyruvate => (R)-2-Methylmalate. Reaction R07399.
Step 2: (R)-2-Methylmalate <=> 2-Methylmaleate. (R)-2-Methylmalate <=> 2-Methylmaleate + H2O (R03896, EC 4.2.1.35). Catalysed by 3-isopropylmalate/(R)-2-methylmalate dehydratase large subunit: leuC (EFZ10_02970); 3-isopropylmalate/(R)-2-methylmalate dehydratase small subunit: leuD (EFZ10_02965).
Step 3: 2-Methylmaleate <=> D-erythro-3-Methylmalate. 2-Methylmaleate + H2O <=> D-erythro-3-Methylmalate (R03898, EC 4.2.1.35). Catalysed by 3-isopropylmalate/(R)-2-methylmalate dehydratase large subunit: leuC; 3-isopropylmalate/(R)-2-methylmalate dehydratase small subunit: leuD.
Step 4: D-erythro-3-Methylmalate <=> 2-Oxobutanoate. 2-Oxobutanoate + CO2 + NADH + H+ <=> D-erythro-3-Methylmalate + NAD+ (R00994, EC 1.1.1.85). Catalysed by 3-isopropylmalate dehydrogenase: leuB (EFZ10_02975).

[Further reactions]
- Pyruvate => (S)-2-Acetolactate. (S)-2-Acetolactate + CO2 <=> 2 Pyruvate (R00226, EC 2.2.1.6). Catalysed by acetolactate synthase I/III small subunit: ilvN (EFZ10_02990).
- (S)-2-Acetolactate => (R)-Acetoin. (S)-2-Acetolactate <=> (R)-Acetoin + CO2 (R02948, EC 4.1.1.5). Catalysed by acetolactate decarboxylase: budA (EFZ10_15960).
- Itaconate <=> Itaconyl-CoA. ATP + Itaconate + CoA <=> ADP + Orthophosphate + Itaconyl-CoA (R02404, EC 6.2.1.5). Catalysed by succinyl-CoA synthetase alpha subunit: sucD (EFZ10_04615).
